# Protein biosynthesis > cytosolic ribosome > small subunit (SSU) > SSU proteome > RPS12 component

Organism: Chondrus crispus
Source: MapMan bin assignment (Mercator4 X4, Ensembl Plants 39)

Genes assigned to this bin (1):
- CHC_T00010265001 (40S ribosomal protein S12)

Identifier: 17.1.2.1.13
Parent bin: Protein biosynthesis > cytosolic ribosome > small subunit (SSU) > SSU proteome
